XMP biosynthesis via de novo pathway in Bradyrhizobium frederickii

Class: Purine metabolism. Proteins placed by automatic annotation (unreviewed entries).

Sub-pathway: XMP from IMP
Step 1 of 1: IMP dehydrogenase (EC 1.1.1.205). Genes: guaB (E4K66_06300, A0A4Y9LG32)
  IMP + NAD(+) + H2O = XMP + NADH + H(+) [RHEA:11708]
